Organism: Arabis alpina. Proteins placed by automatic annotation (unreviewed entries).

Sub-pathway: 2-dehydro-3-deoxy-D-gluconate from pectin
Step 1 of 5: pectinesterase (EC 3.1.1.11). Genes: AALP_AAs39369U000100 (A0A087FX23), AALP_Aa8g019900 (A0A087G4E8), AALP_Aa8g044100 (A0A087G4Y3), AALP_Aa8g044700 (A0A087G4Y6), AALP_Aa8g090200 (A0A087G5W9), AALP_Aa8g257900 (A0A087G9F3), AALP_Aa8g288600 (A0A087GA48), AALP_Aa8g315400 (A0A087GAQ6), AALP_Aa8g365700 (A0A087GBQ7), AALP_Aa8g479500 (A0A087GE52), AALP_Aa8g504200 (A0A087GEP4), AALP_Aa7g197000 (A0A087GJ81), AALP_Aa7g197300 (A0A087GJ82), AALP_Aa6g030300 (A0A087GLR8), AALP_Aa6g103300 (A0A087GNB6), AALP_Aa6g251800 (A0A087GRK7), AALP_Aa6g251900 (A0A087GRK8), AALP_Aa6g345000 (A0A087GTK8), AALP_Aa5g059500 (A0A087GV82), AALP_Aa5g068300 (A0A087GVE8), AALP_Aa5g093700 (A0A087GVY5), AALP_Aa5g115200 (A0A087GWF9), AALP_Aa5g157000 (A0A087GXC2), AALP_Aa5g243700 (A0A087GZ40), AALP_Aa5g280100 (A0A087GZU8), AALP_Aa4g024800 (A0A087H0P0), AALP_Aa4g024900 (A0A087H0P1), AALP_Aa4g137600 (A0A087H342), AALP_Aa4g219200 (A0A087H4U4), AALP_Aa4g219300 (A0A087H4U5), AALP_Aa4g241100 (A0A087H5B3), AALP_Aa4g261200 (A0A087H5S0), AALP_Aa4g261800 (A0A087H5S3), AALP_Aa4g267600 (A0A087H5W7), AALP_Aa3g053300 (A0A087H767), AALP_Aa3g053400 (A0A087H768), AALP_Aa3g053500 (A0A087H769), AALP_Aa3g075300 (A0A087H7P4), AALP_Aa3g116200 (A0A087H8L1), AALP_Aa3g116300 (A0A087H8L2), AALP_Aa3g151400 (A0A087H9C0), AALP_Aa3g161400 (A0A087H9J4), AALP_Aa3g161500 (A0A087H9J5), AALP_Aa3g278500 (A0A087HC60), AALP_Aa2g060700 (A0A087HFL9), AALP_Aa1g020600 (A0A087HKI1), AALP_Aa1g050100 (A0A087HL72), AALP_Aa1g125000 (A0A087HMT2)
  [(1->4)-alpha-D-galacturonosyl methyl ester](n) + n H2O = [(1->4)-alpha-D-galacturonosyl](n) + n methanol + n H(+) [RHEA:22380]

Not placed at a step:
Other members. Genes: AALP_AAs64380U000200 (A0A087FZV4), AALP_AAs54344U000100 (A0A087G2V2), AALP_Aa8g069500 (A0A087G5H4), AALP_Aa8g069600 (A0A087G5H5), AALP_Aa8g069700 (A0A087G5H6), AALP_Aa8g085300 (A0A087G5T3), AALP_Aa8g154300 (A0A087G795), AALP_Aa8g343100 (A0A087GBA8), AALP_Aa8g447400 (A0A087GDG9), AALP_Aa8g463100 (A0A087GDT1), AALP_Aa8g504100 (A0A087GEP3), AALP_Aa7g078200 (A0A087GGL7), AALP_Aa7g155700 (A0A087GIA1), AALP_Aa6g091900 (A0A087GN26), AALP_Aa5g015800 (A0A087GUA4), AALP_Aa5g043100 (A0A087GUW0), AALP_Aa5g162500 (A0A087GXG6), AALP_Aa5g186200 (A0A087GXY4), AALP_Aa5g191700 (A0A087GY20), AALP_Aa4g153100 (A0A087H3F5), AALP_Aa3g002600 (A0A087H636), AALP_Aa3g068900 (A0A087H7J4), AALP_Aa3g102400 (A0A087H895), AALP_Aa3g279700 (A0A087HC66), AALP_Aa3g285000 (A0A087HCB4), AALP_Aa3g287800 (A0A087HCD6), AALP_Aa2g097000 (A0A087HGD5), AALP_Aa1g041400 (A0A087HL06), AALP_Aa1g127700 (A0A087HMV5), AALP_Aa1g160000 (A0A087HNI5), AALP_Aa1g253400 (A0A087HQK7)

Pathway: pectin degradation (glycan metabolism) in Arabis alpina.
